One subsystem of Gut microbiome atlas model msp_0753, a genome-scale metabolic model of unclassified Muribaculaceae (metagenomic species pangenome msp_0753): 10 reactions.
The model file names no subsystems; reactions are grouped by the subsystem or pathway that their identifiers have in BiGG, VMH, KEGG or MetaCyc, so a group may be only a fragment of its pathway.

1. Palmitoyl-CoA:oxygen 2-oxidoreductase, EC 1.3.3.6, 1.3.99.3, 1.3.99.13, 1.3.99.-
   FADH2 + (2E)-Hexadecenoyl-CoA → FAD + Palmitoyl-CoA  (cytosol)

2. (S)-3-Hydroxybutanoyl-CoA hydro-lyase, EC 4.2.1.17
   (S)-3-Hydroxybutyryl-CoA ⇌ H2O + Crotonyl-CoA  (cytosol)

3. Butanoyl-CoA:oxygen 2-oxidoreductase, EC 1.3.3.6, 1.3.99.2, 1.3.99.3, 1.3.99.-
   Crotonyl-CoA + FADH2 → FAD + Butyryl-CoA  (cytosol)

4. Octanoyl-CoA:oxygen 2-oxidoreductase, EC 1.3.3.6, 1.3.99.3, 1.3.99.13, 1.3.99.-
   FADH2 + (2E)-Octenoyl-CoA → FAD + Octanoyl-CoA  (cytosol)

5. Lauroyl-CoA:(acceptor) 2,3-oxidoreductase, EC 1.3.3.6, 1.3.99.3, 1.3.99.13, 1.3.99.-
   FADH2 + (2E)-Dodecenoyl-CoA → FAD + Lauroyl-CoA  (cytosol)

6. Tetradecanoyl-CoA:(acceptor) 2,3-oxidoreductase, EC 1.3.3.6, 1.3.99.3, 1.3.99.13, 1.3.99.-
   FADH2 + (2E)-Tetradecenoyl-CoA → FAD + Myristoyl-CoA  (cytosol)

7. Hexanoyl-CoA:(acceptor) 2,3-oxidoreductase, EC 1.3.3.6, 1.3.99.2, 1.3.99.3, 1.3.99.13, 1.3.99.-
   FADH2 + (2E)-Hexenoyl-CoA → FAD + Hexanoyl-CoA  (cytosol)

8. Decanoyl-CoA:(acceptor) 2,3-oxidoreductase, EC 1.3.3.6, 1.3.99.3, 1.3.99.13, 1.3.99.-
   FADH2 + (2E)-Decenoyl-CoA → FAD + Decanoyl-CoA  (cytosol)

9. primary_alcohol:NAD+ oxidoreductase, EC 1.1.1.1, 1.1.1.71
   NADH + H+ + RCHO → NAD + 1-Alcohol  (cytosol)

10. Rubredoxin:NAD+ oxidoreductase, EC 1.18.1.1, 1.18.1.4
   NAD + Reduced rubredoxin ⇌ NADH + H+ + Oxidized rubredoxin  (cytosol)

Subsystem: Fatty Acid Degradation